A KEGG organism pathway
Organism: Denitratisoma oestradiolicum (Prokaryotes > Bacteria > Betaproteobacteria > Denitratisoma)
Projected from a reference pathway through KEGG orthologs, so not all of it need apply to this organism.

## Reaction sequence 1
(1) L-Glutamate => L-Glutamyl 5-phosphate. ATP + L-Glutamate <=> ADP + L-Glutamyl 5-phosphate (R00239, EC 2.7.2.11). Catalysed by glutamate 5-kinase: proB (DENOEST_0471).
(2) L-Glutamyl 5-phosphate => L-Glutamate 5-semialdehyde. L-Glutamate 5-semialdehyde + Orthophosphate + NADP+ <=> L-Glutamyl 5-phosphate + NADPH + H+ (R03313, EC 1.2.1.41). Catalysed by glutamate-5-semialdehyde dehydrogenase: proA (DENOEST_3609).
(3) L-Glutamate 5-semialdehyde <=> (S)-1-Pyrroline-5-carboxylate. L-Glutamate 5-semialdehyde <=> (S)-1-Pyrroline-5-carboxylate + H2O (R03314). Non-enzymatic.
(4) (S)-1-Pyrroline-5-carboxylate <=> L-Proline. L-Proline + NADP+ <=> (S)-1-Pyrroline-5-carboxylate + NADPH + H+ (R01251, EC 1.5.1.2). Catalysed by pyrroline-5-carboxylate reductase: proC (DENOEST_0251).

## Reaction sequence 2
(1) L-Proline => (S)-1-Pyrroline-5-carboxylate. L-Proline + Quinone <=> (S)-1-Pyrroline-5-carboxylate + Hydroquinone (R01253, EC 1.5.5.2). Catalysed by RHH-type transcriptional regulator, proline utilization regulon repressor / proline dehydrogenase / delta 1-pyrroline-5-carboxylate dehydrogenase: DENOEST_1024.
(2) (S)-1-Pyrroline-5-carboxylate <=> L-Glutamate 5-semialdehyde. L-Glutamate 5-semialdehyde <=> (S)-1-Pyrroline-5-carboxylate + H2O (R03314). Non-enzymatic.
(3) L-Glutamate 5-semialdehyde => L-Glutamate. L-Glutamate 5-semialdehyde + NADP+ + H2O <=> L-Glutamate + NADPH + H+ (R13148, EC 1.2.1.88). Catalysed by RHH-type transcriptional regulator, proline utilization regulon repressor / proline dehydrogenase / delta 1-pyrroline-5-carboxylate dehydrogenase: DENOEST_1024.

## Reaction sequence 3
(1) L-Ornithine <=> L-Glutamate 5-semialdehyde. L-Ornithine + 2-Oxoglutarate <=> L-Glutamate 5-semialdehyde + L-Glutamate (R00667, EC 2.6.1.13). Catalysed by ornithine--oxo-acid transaminase: DENOEST_1025.
(2) L-Glutamate 5-semialdehyde <=> (S)-1-Pyrroline-5-carboxylate. L-Glutamate 5-semialdehyde <=> (S)-1-Pyrroline-5-carboxylate + H2O (R03314). Non-enzymatic.
(3) (S)-1-Pyrroline-5-carboxylate <=> L-Proline. L-Proline + NAD+ <=> (S)-1-Pyrroline-5-carboxylate + NADH + H+ (R01248, EC 1.5.1.2). Catalysed by pyrroline-5-carboxylate reductase: proC. Alternatively: Reaction R01251 (proC), as in step 4 of reaction sequence 1.
(4) L-Proline => (S)-1-Pyrroline-5-carboxylate. Reaction R01253 (DENOEST_1024), as in step 1 of reaction sequence 2.

## Reaction sequence 4 (genes listed for only part of it)
(1) L-Arginine => Agmatine. L-Arginine <=> Agmatine + CO2 (R00566, EC 4.1.1.19). Catalysed by arginine decarboxylase: DENOEST_3587.
(2) Agmatine => Putrescine. Reaction R01157. No gene is listed for this step.
(3) New starting compound: S-Adenosyl-L-methionine => S-Adenosylmethioninamine. Reaction R00178. No gene is listed for this step.
(4) S-Adenosylmethioninamine + Putrescine => Spermidine. S-Adenosylmethioninamine + Putrescine <=> 5'-Methylthioadenosine + Spermidine (R01920, EC 2.5.1.16). Catalysed by spermidine synthase: DENOEST_0939, DENOEST_1473.

## Further reactions
  N-Acetylputrescine => N4-Acetylaminobutanal. N-Acetylputrescine + H2O + Oxygen <=> N4-Acetylaminobutanal + Ammonia + Hydrogen peroxide (R04025, EC 1.4.3.4). Catalysed by monoamine oxidase: DENOEST_2406.
  4-Guanidinobutanamide => 4-Guanidinobutanoate. 4-Guanidinobutanamide + H2O <=> 4-Guanidinobutanoate + Ammonia (R03180, EC 3.5.1.4). Catalysed by amidase: DENOEST_2176.
  N-Methylhydantoin <=> N-Carbamoylsarcosine. ATP + N-Methylhydantoin + 2 H2O <=> ADP + Orthophosphate + N-Carbamoylsarcosine (R03187, EC 3.5.2.14). Catalysed by N-methylhydantoinase A: DENOEST_2383, DENOEST_2439; N-methylhydantoinase B: DENOEST_2382, DENOEST_2438.
  L-Glutamate 5-semialdehyde => L-Glutamate. L-Glutamate 5-semialdehyde + NAD+ + H2O <=> L-Glutamate + NADH + H+ (R00245, EC 1.2.1.88). Catalysed by RHH-type transcriptional regulator, proline utilization regulon repressor / proline dehydrogenase / delta 1-pyrroline-5-carboxylate dehydrogenase: DENOEST_1024.
  (S)-1-Pyrroline-5-carboxylate => L-Glutamate. (S)-1-Pyrroline-5-carboxylate + NAD+ + 2 H2O <=> L-Glutamate + NADH + H+ (R00707, EC 1.2.1.88). Catalysed by RHH-type transcriptional regulator, proline utilization regulon repressor / proline dehydrogenase / delta 1-pyrroline-5-carboxylate dehydrogenase: DENOEST_1024.
  L-1-Pyrroline-3-hydroxy-5-carboxylate => Hydroxyproline. Hydroxyproline + NAD+ <=> L-1-Pyrroline-3-hydroxy-5-carboxylate + NADH + H+ (R03291, EC 1.5.1.2). Catalysed by pyrroline-5-carboxylate reductase: proC.
  L-1-Pyrroline-3-hydroxy-5-carboxylate => Hydroxyproline. Hydroxyproline + NADP+ <=> L-1-Pyrroline-3-hydroxy-5-carboxylate + NADPH + H+ (R03293, EC 1.5.1.2). Catalysed by pyrroline-5-carboxylate reductase: proC.
  L-4-Hydroxyglutamate semialdehyde => L-erythro-4-Hydroxyglutamate. L-erythro-4-Hydroxyglutamate + NADH + H+ <=> L-4-Hydroxyglutamate semialdehyde + NAD+ + H2O (R05051, EC 1.2.1.88). Catalysed by RHH-type transcriptional regulator, proline utilization regulon repressor / proline dehydrogenase / delta 1-pyrroline-5-carboxylate dehydrogenase: DENOEST_1024.
  L-erythro-4-Hydroxyglutamate => (4R)-4-Hydroxy-2-oxoglutarate. D-Aspartate + (4R)-4-Hydroxy-2-oxoglutarate <=> Oxaloacetate + L-erythro-4-Hydroxyglutamate (R05053, EC 2.6.1.21). Catalysed by D-alanine transaminase: DENOEST_3305.
  L-1-Pyrroline-3-hydroxy-5-carboxylate => L-erythro-4-Hydroxyglutamate. L-1-Pyrroline-3-hydroxy-5-carboxylate + NAD+ + 2 H2O <=> L-erythro-4-Hydroxyglutamate + NADH + H+ (R04444, EC 1.2.1.88). Catalysed by RHH-type transcriptional regulator, proline utilization regulon repressor / proline dehydrogenase / delta 1-pyrroline-5-carboxylate dehydrogenase: DENOEST_1024.
  L-1-Pyrroline-3-hydroxy-5-carboxylate => L-erythro-4-Hydroxyglutamate. L-1-Pyrroline-3-hydroxy-5-carboxylate + NADP+ + 2 H2O <=> L-erythro-4-Hydroxyglutamate + NADPH + H+ (R04445, EC 1.2.1.88). Catalysed by RHH-type transcriptional regulator, proline utilization regulon repressor / proline dehydrogenase / delta 1-pyrroline-5-carboxylate dehydrogenase: DENOEST_1024.

This pathway is Arginine and proline metabolism - Denitratisoma oestradiolicum.
KEGG pathway doe00330
Class: Metabolism > Amino acid metabolism

## Modules complete in this genome
  Proline biosynthesis, glutamate => proline (M00015)
  Proline degradation, proline => glutamate (M00970)
